A KEGG organism pathway
Organism: Tauraco erythrolophus (red-crested turaco) (Eukaryotes > Animals > Birds > other Neoaves)
The steps and any description are KEGG's general ones. This genome's genes are matched to them by orthology.
Only part of this genome's gene assignments is listed here.

[Reaction sequence 1]
Step 1: N-Acylsphingosine => Galactosylceramide. UDP-alpha-D-galactose + N-Acylsphingosine <=> UDP + Galactosylceramide (R01500, EC 2.4.1.47). Catalysed by ceramide galactosyltransferase: 104370543, UGT8 (104376593).
Step 2: Galactosylceramide => Sulfatide. 3'-Phosphoadenylyl sulfate + Galactosylceramide <=> Adenosine 3',5'-bisphosphate + Sulfatide (R04017, EC 2.8.2.11). Catalysed by galactosylceramide sulfotransferase: GAL3ST1 (104373548).
Step 3: New starting compound: 1-Alkyl-2-acylglycerol => Galactosyl-1-alkyl-2-acylglycerol. 1-Alkyl-2-acylglycerol + UDP-alpha-D-galactose <=> Galactosyl-1-alkyl-2-acylglycerol + UDP (R10804, EC 2.4.1.47). Catalysed by ceramide galactosyltransferase: 104370543, UGT8.
Step 4: Galactosyl-1-alkyl-2-acylglycerol => Seminolipid. 3'-Phosphoadenylyl sulfate + Galactosyl-1-alkyl-2-acylglycerol <=> Adenosine 3',5'-bisphosphate + Seminolipid (R10805, EC 2.8.2.11). Catalysed by galactosylceramide sulfotransferase: GAL3ST1.

[Further reactions]
  1-(1-Alkenyl)-sn-glycero-3-phosphocholine => sn-Glycero-3-phosphocholine. 1-(1-Alkenyl)-sn-glycero-3-phosphocholine + H2O <=> Aldehyde + sn-Glycero-3-phosphocholine (R02745, EC 3.3.2.2). Catalysed by alkenylglycerophosphocholine hydrolase: TMEM86A (104380147).
  sn-Glycero-3-phosphoethanolamine => 1-(1-Alkenyl)-sn-glycero-3-phosphoethanolamine. 1-(1-Alkenyl)-sn-glycero-3-phosphoethanolamine + H2O <=> Aldehyde + sn-Glycero-3-phosphoethanolamine (R03415, EC 3.3.2.2). Catalysed by alkenylglycerophosphocholine hydrolase: TMEM86A.
  O-1-Alk-1-enyl-2-acyl-sn-glycero-3-phosphoethanolamine => 1-(1-Alkenyl)-sn-glycero-3-phosphoethanolamine. O-1-Alk-1-enyl-2-acyl-sn-glycero-3-phosphoethanolamine + H2O <=> 1-(1-Alkenyl)-sn-glycero-3-phosphoethanolamine + Carboxylate (R07379, EC 3.1.1.4). Catalysed by secretory phospholipase A2: PLA2G12A (104369796), 104373682, 104374300, 104374301, 104374302, PLA2G10 (104377667), PLA2G1B (104380818), PLA2G12B (104384243); cytosolic phospholipase A2: 104371352, PLA2G4A (104374504), PLA2G4B (104378462), 104378486, 104378487, 104378489, 104380999, PLA2G4F (104383037), 104383246, 104383247; calcium-independent phospholipase A2: PLA2G6 (104379272).
  1-(1-Alkenyl)-sn-glycero-3-phosphoethanolamine => 1-(1-Alkenyl)-sn-glycerol. 1-(1-Alkenyl)-sn-glycero-3-phosphoethanolamine + H2O <=> 1-(1-Alkenyl)-sn-glycerol + Ethanolamine phosphate (R07380, EC 3.1.4.-). Catalysed by ectonucleotide pyrophosphatase/phosphodiesterase family member 6: ENPP6 (104372595).
  1-(1-Alkenyl)-sn-glycero-3-phosphoethanolamine => 1-(1-Alkenyl)-sn-glycero-3-phosphate. 1-(1-Alkenyl)-sn-glycero-3-phosphoethanolamine + H2O <=> 1-(1-Alkenyl)-sn-glycero-3-phosphate + Ethanolamine (R07388, EC 3.1.4.39). Catalysed by ectonucleotide pyrophosphatase/phosphodiesterase family member 2: ENPP2 (104375593); lysophospholipase D: GDPD1 (104383282).
  O-1-Alk-1-enyl-2-acyl-sn-glycero-3-phosphoethanolamine <=> 1-Alkenyl-2-acylglycerol. O-1-Alk-1-enyl-2-acyl-sn-glycero-3-phosphoethanolamine + CMP <=> 1-Alkenyl-2-acylglycerol + CDP-ethanolamine (R07384, EC 2.7.8.1). Catalysed by ethanolaminephosphotransferase: 104371908, SELENOI (104380532); choline/ethanolamine phosphotransferase: 104370699.
  O-1-Alk-1-enyl-2-acyl-sn-glycero-3-phosphoethanolamine => 2-Acyl-1-(1-alkenyl)-sn-glycero-3-phosphate. O-1-Alk-1-enyl-2-acyl-sn-glycero-3-phosphoethanolamine + H2O <=> 2-Acyl-1-(1-alkenyl)-sn-glycero-3-phosphate + Ethanolamine (R07385, EC 3.1.4.4). Catalysed by phospholipase D1/2: PLD1 (104379137); phospholipase D3/4: PLD4 (104380807).
  1-Alkyl-2-acetyl-sn-glycerol => 2-Acetyl-1-alkyl-sn-glycero-3-phosphocholine. CDP-choline + 1-Alkyl-2-acetyl-sn-glycerol <=> CMP + 2-Acetyl-1-alkyl-sn-glycero-3-phosphocholine (R04321, EC 2.7.8.2). Catalysed by choline/ethanolamine phosphotransferase: 104370699.
  2-Acetyl-1-alkyl-sn-glycero-3-phosphocholine => 1-Organyl-2-lyso-sn-glycero-3-phosphocholine. 2-Acetyl-1-alkyl-sn-glycero-3-phosphocholine + H2O <=> 1-Organyl-2-lyso-sn-glycero-3-phosphocholine + Acetate (R04452, EC 3.1.1.47). Catalysed by platelet-activating factor acetylhydrolase: PLA2G7 (104372780), PAFAH2 (104376856); platelet-activating factor acetylhydrolase IB subunit alpha: PAFAH1B1 (104378271); platelet-activating factor acetylhydrolase IB subunit beta/gamma: PAFAH1B2 (104383770).
  1-Organyl-2-lyso-sn-glycero-3-phosphocholine => 2-Acetyl-1-alkyl-sn-glycero-3-phosphocholine. Acetyl-CoA + 1-Organyl-2-lyso-sn-glycero-3-phosphocholine <=> CoA + 2-Acetyl-1-alkyl-sn-glycero-3-phosphocholine (R03437, EC 2.3.1.67). Catalysed by lysophosphatidylcholine acyltransferase / lyso-PAF acetyltransferase: LPCAT2 (104380482).
  1-Organyl-2-lyso-sn-glycero-3-phosphocholine => 1-Radyl-2-acyl-sn-glycero-3-phosphocholine. Acyl-CoA + 1-Organyl-2-lyso-sn-glycero-3-phosphocholine <=> CoA + 1-Radyl-2-acyl-sn-glycero-3-phosphocholine (R03438, EC 2.3.1.23). Catalysed by lysophosphatidylcholine acyltransferase / lyso-PAF acetyltransferase: LPCAT2.
  1-Radyl-2-acyl-sn-glycero-3-phosphocholine => 1-Organyl-2-lyso-sn-glycero-3-phosphocholine. 1-Radyl-2-acyl-sn-glycero-3-phosphocholine + H2O <=> 1-Organyl-2-lyso-sn-glycero-3-phosphocholine + Carboxylate (R07387, EC 3.1.1.4). Catalysed by secretory phospholipase A2: PLA2G12A, 104373682, 104374300, 104374301, 104374302, PLA2G10, PLA2G1B, PLA2G12B; cytosolic phospholipase A2: 104371352, PLA2G4A, PLA2G4B, 104378486, 104378487, 104378489, 104380999, PLA2G4F, 104383246, 104383247; calcium-independent phospholipase A2: PLA2G6.
  2-Acyl-1-alkyl-sn-glycero-3-phosphate => 1-Alkyl-2-acylglycerol. 2-Acyl-1-alkyl-sn-glycero-3-phosphate + H2O <=> 1-Alkyl-2-acylglycerol + Orthophosphate (R04162, EC 3.1.3.4). Catalysed by phospholipid phosphatase: PLPP2 (104371730), 104372078, PLPP1 (104378062), PLPP3 (104384034).
  1-Alkyl-2-acylglycerol => 1-Alkyl-2-acylglycerophosphoethanolamine. CDP-ethanolamine + 1-Alkyl-2-acylglycerol <=> CMP + 1-Alkyl-2-acylglycerophosphoethanolamine (R06364, EC 2.7.8.1). Catalysed by ethanolaminephosphotransferase: 104371908, SELENOI; choline/ethanolamine phosphotransferase: 104370699.
  1-Alkyl-2-acylglycerophosphoethanolamine => O-1-Alk-1-enyl-2-acyl-sn-glycero-3-phosphoethanolamine. 1-Alkyl-2-acylglycerophosphoethanolamine + 2 Ferrocytochrome b5 + Oxygen + 2 H+ <=> O-1-Alk-1-enyl-2-acyl-sn-glycero-3-phosphoethanolamine + 2 Ferricytochrome b5 + 2 H2O (R04571, EC 1.14.19.77). Catalysed by plasmanylethanolamine desaturase: PEDS1 (104382339).
  1-Alkyl-2-acylglycerol => 1-Radyl-2-acyl-sn-glycero-3-phosphocholine. 1-Alkyl-2-acylglycerol + CDP-choline <=> 1-Radyl-2-acyl-sn-glycero-3-phosphocholine + CMP (R07389, EC 2.7.8.2). Catalysed by choline/ethanolamine phosphotransferase: 104370699.
  Acylglycerone phosphate => O-Alkylglycerone phosphate. Acylglycerone phosphate + Long-chain alcohol <=> O-Alkylglycerone phosphate + Long-chain acid anion (R04311, EC 2.5.1.26). Catalysed by alkyldihydroxyacetonephosphate synthase: AGPS (104377817).

The pathway described above: Ether lipid metabolism - Tauraco erythrolophus (red-crested turaco)
KEGG pathway teo00565
Class: Metabolism > Lipid metabolism

[Modules complete in this genome]
  Sulfoglycolipids biosynthesis, ceramide/1-alkyl-2-acylglycerol => sulfatide/seminolipid (M00067)
